One subsystem of EMBL GEMs Jannaschia helgolandensis DSM 14858, a genome-scale metabolic model of Jannaschia helgolandensis DSM 14858: 16 reactions and 9 genes.
The model file names no subsystems; reactions are grouped by the subsystem or pathway that their identifiers have in BiGG, VMH, KEGG or MetaCyc, so a group may be only a fragment of its pathway.

reaction | equation | compartment | EC | gene rule | PMID
Lysine oxygenase | L-Lysine + O2 -> CO2 + H+ + H2O + 5-Aminopentanamide | cytosol | 1.13.12.2 | - | -
APENTAMAH | H2O + 5-Aminopentanamide -> 5-Aminopentanoate + Ammonia | cytosol | 3.5.1.30 | - | -
5-aminopentanoate:2-oxoglutarate aminotransferase | 2-Oxoglutarate + 5-Aminopentanoate <-> L-Glutamate + 5-Oxopentanoate | cytosol | 2.6.1.48 | - | -
2 aminoadipate transaminase | L-Glutamate + 2 Oxoadipate <-> 2-Oxoglutarate + L 2 Aminoadipate | cytosol | 2.6.1.39 | - | -
D Lysine2 oxoglutarate aminotransferase | 2-Oxoglutarate + D-Lysine <-> D-Glutamate + 6-Amino-2-oxohexanoate | cytosol | - | - | -
PPD2CSPp spontaneous cyclization reaction | 6-Amino-2-oxohexanoate <-> H2O + Delta1-Piperideine-2-carboxylate | cytosol | - | - | -
L PipecolateNADP 2 oxidoreductase | H+ + NADPH + Delta1-Piperideine-2-carboxylate -> NADP+ + L-Pipecolate | cytosol | 1.5.1.21 | WP_092763891.1 | -
L Pipecolateoxygen 1 6 oxidoreductase | O2 + L-Pipecolate -> H+ + Hydrogen peroxide + 2,3,4,5-Tetrahydropyridine-2-carboxylate | cytosol | 1.5.3.7 | BMY38_RS07635 | -
AAPSAS | H+ + H2O + 2,3,4,5-Tetrahydropyridine-2-carboxylate <-> L 2 Aminoadipate 6 semialdehyde | cytosol | 1.2.1.31, 1.4.1.18 | - | -
L-aminoadipate-semialdehyde dehydrogenase (NADH) | H2O + NAD+ + L 2 Aminoadipate 6 semialdehyde -> 2 H+ + NADH + L 2 Aminoadipate | cytosol | 1.2.1.31 | - | -
Glutarate-semialdehyde:NAD+ oxidoreductase | H2O + NAD+ + 5-Oxopentanoate -> 2 H+ + NADH + Glutarate | cytosol | 1.2.1.20 | BMY38_RS05305 or BMY38_RS13285 or BMY38_RS14710 | -
Glutaryl-CoA synthetase | ATP + CoA + Glutarate -> ADP + Phosphate + Glutaryl-CoA | cytosol | 6.2.1.6 | sucD | -
Glutaryl-CoA dehydrogenase (citosol) | FAD + H+ + Glutaryl-CoA -> Crotonoyl-CoA + CO2 + FADH2 | cytosol | 1.3.99.7 | BMY38_RS09410 | -
Lysine racemase | L-Lysine <-> D-Lysine | cytosol | 5.1.1.9 | - | -
2 Oxoadipatelipoamde 2 oxidoreductase decarboxylating and acceptor succinylating | H+ + 2 Oxoadipate + Lipoamide -> CO2 + S-Glutaryldihydrolipoamide | cytosol | 1.2.4.2 | odhB | -
Glutaryl CoAdihydrolipoamide S succinyltransferase | CoA + S-Glutaryldihydrolipoamide -> Dihydrolipoamide + Glutaryl-CoA | cytosol | 2.3.1.61 | BMY38_RS04465 | -

Subsystem: Lysine metabolism